Organism: Candidatus Accumulibacter adjunctus. Proteins placed by automatic annotation (unreviewed entries).

Sub-pathway: FAD from FMN
Step 1 of 1: FAD synthase (EC 2.7.7.2); riboflavin kinase (EC 2.7.1.26). Genes: ribF (AW08_01046, A0A011PQX5)
  FMN + ATP + H(+) = FAD + diphosphate [RHEA:17237]
  riboflavin + ATP = FMN + ADP + H(+) [RHEA:14357]

Pathway: FAD biosynthesis (cofactor biosynthesis) in Candidatus Accumulibacter adjunctus.
